Phosphatidylcholine biosynthesis in Pseudonaja textilis

Class: Phospholipid metabolism. Proteins placed by automatic annotation (unreviewed entries).

Sub-pathway: phosphatidylcholine from phosphocholine
Step 1 of 2: choline-phosphate cytidylyltransferase (EC 2.7.7.15). Genes: PCYT1B (A0A670ZBF6), PCYT1A (A0A670ZMR3)
  phosphocholine + CTP + H(+) = CDP-choline + diphosphate [RHEA:18997]

Not placed at a step:
Member: phosphatidylethanolamine N-methyltransferase (EC 2.1.1.17); phosphatidyl-N-methylethanolamine N-methyltransferase (EC 2.1.1.71). Genes: PEMT (A0A670Y3Y3)
  a 1,2-diacyl-sn-glycero-3-phosphoethanolamine + S-adenosyl-L-methionine = a 1,2-diacyl-sn-glycero-3-phospho-N-methylethanolamine + S-adenosyl-L-homocysteine + H(+) [RHEA:11164]
  a 1,2-diacyl-sn-glycero-3-phospho-N-methylethanolamine + S-adenosyl-L-methionine = a 1,2-diacyl-sn-glycero-3-phospho-N,N-dimethylethanolamine + S-adenosyl-L-homocysteine + H(+) [RHEA:32735]
  a 1,2-diacyl-sn-glycero-3-phospho-N,N-dimethylethanolamine + S-adenosyl-L-methionine = a 1,2-diacyl-sn-glycero-3-phosphocholine + S-adenosyl-L-homocysteine + H(+) [RHEA:32739]
  1-hexadecanoyl-2-(4Z,7Z,10Z,13Z,16Z,19Z-docosahexaenoyl)-sn-glycero-3-phospho-N,N-dimethylethanolamine + S-adenosyl-L-methionine = 1-hexadecanoyl-2-(4Z,7Z,10Z,13Z,16Z,19Z-docosahexaenoyl)-sn-glycero-3-phosphocholine + S-adenosyl-L-homocysteine + H(+) [RHEA:70771]
  1,2-di-(9Z-octadecenoyl)-sn-glycero-3-phospho-N-methylethanolamine + S-adenosyl-L-methionine = 1,2-di-(9Z-octadecenoyl)-sn-glycero-3-phospho-N,N-dimethylethanolamine + S-adenosyl-L-homocysteine + H(+) [RHEA:46112]
  1,2-di-(9Z,12Z,15Z-octadecatrienoyl)-sn-glycero-3-phospho-N-methylethanolamine + S-adenosyl-L-methionine = 1,2-di-(9Z,12Z,15Z-octadecatrienoyl)-sn-glycero-3-phospho-N,N-dimethylethanolamine + S-adenosyl-L-homocysteine + H(+) [RHEA:70755]
  1,2-di-(9Z-octadecenoyl)-sn-glycero-3-phospho-N,N-dimethylethanolamine + S-adenosyl-L-methionine = 1,2-di-(9Z-octadecenoyl)-sn-glycero-3-phosphocholine + S-adenosyl-L-homocysteine + H(+) [RHEA:70623]
  1,2-di-(9Z,12Z-octadecadienoyl)-sn-glycero-3-phospho-N-methylethanolamine + S-adenosyl-L-methionine = 1,2-di-(9Z,12Z-octadecadienoyl)-sn-glycero-3-phospho-N,N-dimethylethanolamine + S-adenosyl-L-homocysteine + H(+) [RHEA:70743]
  1,2-di-(9Z,12Z,15Z-octadecatrienoyl)-sn-glycero-3-phosphoethanolamine + S-adenosyl-L-methionine = 1,2-di-(9Z,12Z,15Z-octadecatrienoyl)-sn-glycero-3-phospho-N-methylethanolamine + S-adenosyl-L-homocysteine + H(+) [RHEA:70751]
  1,2-di-(9Z,12Z-octadecadienoyl)-sn-glycero-3-phosphoethanolamine + S-adenosyl-L-methionine = 1,2-di-(9Z,12Z-octadecadienoyl)-sn-glycero-3-phospho-N-methylethanolamine + S-adenosyl-L-homocysteine + H(+) [RHEA:70739]
  1-hexadecanoyl-2-(4Z,7Z,10Z,13Z,16Z,19Z-docosahexaenoyl)-sn-glycero-3-phosphoethanolamine + S-adenosyl-L-methionine = 1-hexadecanoyl-2-(4Z,7Z,10Z,13Z,16Z,19Z-docosahexaenoyl)-sn-glycero-3-phospho-N-methylethanolamine + S-adenosyl-L-homocysteine + H(+) [RHEA:70763]
  1,2-di-(9Z-octadecenoyl)-sn-glycero-3-phosphoethanolamine + S-adenosyl-L-methionine = 1,2-di-(9Z-octadecenoyl)-sn-glycero-3-phospho-N-methylethanolamine + S-adenosyl-L-homocysteine + H(+) [RHEA:70619]
  1,2-di-(9Z,12Z,15Z-octadecatrienoyl)-sn-glycero-3-phospho-N,N-dimethylethanolamine + S-adenosyl-L-methionine = 1,2-di-(9Z,12Z,15Z-octadecatrienoyl)-sn-glycero-3-phosphocholine + S-adenosyl-L-homocysteine + H(+) [RHEA:70759]
  1,2-di-(9Z,12Z-octadecadienoyl)-sn-glycero-3-phospho-N,N-dimethylethanolamine + S-adenosyl-L-methionine = 1,2-di-(9Z,12Z-octadecadienoyl)-sn-glycero-3-phosphocholine + S-adenosyl-L-homocysteine + H(+) [RHEA:70747]
  1-hexadecanoyl-2-(4Z,7Z,10Z,13Z,16Z,19Z-docosahexaenoyl)-sn-glycero-3-phospho-N-methylethanolamine + S-adenosyl-L-methionine = 1-hexadecanoyl-2-(4Z,7Z,10Z,13Z,16Z,19Z-docosahexaenoyl)-sn-glycero-3-phospho-N,N-dimethylethanolamine + S-adenosyl-L-homocysteine + H(+) [RHEA:70767]
